Organism: Thiomicrospira aerophila AL3. Proteins placed by automatic annotation (unreviewed entries).

Sub-pathway: thiamine phosphate from 4-amino-2-methyl-5-diphosphomethylpyrimidine and 4-methyl-5-(2-phosphoethyl)-thiazole
Step 1 of 1: thiamine phosphate synthase (EC 2.5.1.3). Genes: thiE (THIAE_02115, W0DQ64)
  2-[(2R,5Z)-2-carboxy-4-methylthiazol-5(2H)-ylidene]ethyl phosphate + 4-amino-2-methyl-5-(diphosphooxymethyl)pyrimidine + 2 H(+) = thiamine phosphate + CO2 + diphosphate [RHEA:47844]
  4-methyl-5-(2-phosphooxyethyl)-thiazole + 4-amino-2-methyl-5-(diphosphooxymethyl)pyrimidine + H(+) = thiamine phosphate + diphosphate [RHEA:22328]
  2-(2-carboxy-4-methylthiazol-5-yl)ethyl phosphate + 4-amino-2-methyl-5-(diphosphooxymethyl)pyrimidine + 2 H(+) = thiamine phosphate + CO2 + diphosphate [RHEA:47848]

Sub-pathway: thiamine diphosphate from thiamine phosphate
Step 1 of 1: thiamine-phosphate kinase (EC 2.7.4.16). Genes: thiL (THIAE_03740, W0DVW1)
  thiamine phosphate + ATP = thiamine diphosphate + ADP [RHEA:15913]

Not placed at a step:
Member: phosphomethylpyrimidine synthase (EC 4.1.99.17). Genes: thiC (THIAE_10150, W0DYY0)
  5-amino-1-(5-phospho-beta-D-ribosyl)imidazole + S-adenosyl-L-methionine = 4-amino-2-methyl-5-(phosphooxymethyl)pyrimidine + CO + 5'-deoxyadenosine + formate + L-methionine + 3 H(+) [RHEA:24840]
Member: thiazole synthase (EC 2.8.1.10). Genes: thiG (THIAE_10165, W0DYK2)
  [ThiS sulfur-carrier protein]-C-terminal-Gly-aminoethanethioate + 2-iminoacetate + 1-deoxy-D-xylulose 5-phosphate = [ThiS sulfur-carrier protein]-C-terminal Gly-Gly + 2-[(2R,5Z)-2-carboxy-4-methylthiazol-5(2H)-ylidene]ethyl phosphate + 2 H2O + H(+) [RHEA:26297]
Other members. Genes: THIAE_02110 (W0DUS1)

Pathway: thiamine diphosphate biosynthesis (cofactor biosynthesis) in Thiomicrospira aerophila AL3.
